MapMan bin: External stimuli response > multi-stress
Species: Phyllostachys edulis
Database: MapMan bin assignment (PLAZA 5.0)
Identifier: 26.12
Parent bin: External stimuli response
Child terms with annotated genes: External stimuli response > multi-stress > regulatory protein (TSPO) (1)

External stimuli response > multi-stress > regulatory protein (TSPO) (1):
- PH02Gene45390
